Glutathione metabolism in Spirilliplanes yamanashiensis

Class: Sulfur metabolism. Proteins placed by automatic annotation (unreviewed entries).

Member: gamma-glutamyltransferase (EC 2.3.2.2); glutathione gamma-glutamate hydrolase (EC 3.4.19.13). Genes: ggt_2 (Sya03_43900, A0A8J4DL59)
  an N-terminal (5-L-glutamyl)-[peptide] + an alpha-amino acid = 5-L-glutamyl amino acid + an N-terminal L-alpha-aminoacyl-[peptide] [RHEA:23904]
  glutathione + H2O = L-cysteinylglycine + L-glutamate [RHEA:28807]
  an S-substituted glutathione + H2O = an S-substituted L-cysteinylglycine + L-glutamate [RHEA:59468]
